MapMan bin: RNA processing > mRNA silencing > transacting siRNA pathway > regulatory protein (CLSY3/4)
Species: Hordeum vulgare
Database: MapMan bin assignment (PLAZA 5.0)
Identifier: 16.9.1.2
Parent bin: RNA processing > mRNA silencing > transacting siRNA pathway

Genes assigned to this bin (3):
- Horvu_MOREX_1H01G397000
- Horvu_MOREX_6H01G366000
- Horvu_MOREX_3H01G318400
